Organism: Actinomycetospora cinnamomea. Proteins placed by automatic annotation (unreviewed entries).

Sub-pathway: spermidine from putrescine
Step 1 of 1: spermidine synthase (EC 2.5.1.16). Genes: speE (C8D89_10824, A0A2U1F8C5)
  S-adenosyl 3-(methylsulfanyl)propylamine + putrescine = S-methyl-5'-thioadenosine + spermidine + H(+) [RHEA:12721]

Pathway: spermidine biosynthesis (amine and polyamine biosynthesis) in Actinomycetospora cinnamomea.
